Organism: Corynebacterium diphtheriae NCTC11397, genome GCF_001457455.1 (Actinomycetota); 3 of 6 orthologous groups of one pathway present.

- GdhA, Glutamate dehydrogenase (COG0334; EC 1.4.1.2;EC 1.4.1.4): AT687_RS07555 (WP_014319176.1, 448 aa)
  L-glutamate + NAD(+) + H2O = 2-oxoglutarate + NH4(+) + NADH + H(+); L-glutamate + NADP(+) + H2O = 2-oxoglutarate + NH4(+) + NADPH + H(+)
- GlnA, Glutamine synthetase (COG0174; EC 6.3.1.2): AT687_RS08030 (WP_014302140.1, 478 aa), AT687_RS08095 (WP_003852261.1, 446 aa)
  L-glutamate + NH4(+) + ATP = L-glutamine + ADP + phosphate + H(+)
- GltD, NADPH-dependent glutamate synthase small chain (COG0493; EC 1.4.1.13): AT687_RS09890 (WP_014319380.1, 452 aa)
  2 L-glutamate + NADP(+) = L-glutamine + 2-oxoglutarate + NADPH + H(+)
Not found in this genome: GltB1 (COG0067), GltB2 (COG0069), GltB3 (COG0070)

Pathway or system: Glutamine biosynthesis.
